L-alanine degradation via dehydrogenase pathway in Paenisporosarcina antarctica

Class: Amino-acid degradation. Proteins placed by automatic annotation (unreviewed entries).

Sub-pathway: NH(3) and pyruvate from L-alanine
Step 1 of 1: alanine dehydrogenase (EC 1.4.1.1). Genes: ald (E2636_05815, A0A4P6ZVS1)
  L-alanine + NAD(+) + H2O = pyruvate + NH4(+) + NADH + H(+) [RHEA:18405]
